RFC4
Organism: Homo sapiens

Predicted complexes listed under this subunit:
- RFC4, ATAD5 [hu.MAP2]
- RFC4, RFC5, ATAD5 [hu.MAP3]
- RFC4, RFC2, RFC5, ATAD5, ESF1 [hu.MAP3]
- CHTF8, RFC4, RFC5, RFC3, CHTF18, ATAD5, DSCC1 [hu.MAP3]
- RAD17, CHTF8, RFC4, RFC2, RFC5, RFC3, ATAD5, DSCC1 [hu.MAP2]
- RAD17, CHTF8, RFC4, RFC5, RFC3, CHTF18, ATAD5, DSCC1 [hu.MAP3]
- RAD17, RB1, CHTF8, RFC4, RFC2, RFC5, ATAD5, CDC6, DSCC1 [hu.MAP3]
- RAD17, CHTF8, RFC4, RFC2, RFC5, RFC3, CHTF18, ATAD5, DSCC1 [hu.MAP3]
- RAD17, RB1, CHTF8, RFC4, RFC2, RFC5, RFC3, ATAD5, CDC6, DSCC1 [hu.MAP3]
- RAD17, CHTF8, RFC4, RFC2, RFC5, RFC3, CHTF18, ATAD5, CDC6, DSCC1 [hu.MAP3]
- CHTF8, RFC4, RFC2, RFC5, RFC3, CHTF18, UHRF2, ATAD5, DSCC1, ESF1 [hu.MAP3]
- RAD17, RB1, CHTF8, RFC4, RFC2, RFC5, RFC3, CHTF18, ATAD5, CDC6, DSCC1 [hu.MAP3]
- CHTF8, RFC4, RFC2, RFC5, RFC3, PDCD2, CHTF18, UHRF2, ATAD5, DSCC1, SIX4 [hu.MAP3]
- RAD17, CHTF8, RFC4, RFC2, RFC5, RFC3, SKIC3, SAMD1, CHTF18, ATAD5, CDC6, DSCC1 [hu.MAP3]
- RAD17, CHTF8, RFC4, RFC2, RFC5, RFC3, SKIC3, SAMD1, CHTF18, ATAD5, CDC6, DSCC1, USP36 [hu.MAP3]